Proteasomal Pup-dependent pathway in Carbonactinospora thermoautotrophica

Class: Protein degradation. Proteins placed by automatic annotation (unreviewed entries).

Other members. Genes: prcA (LI90_2319, A0A132MTW5), prcB (LI90_2320, A0A132MV89), pafA (LI90_2317, A0A132N6W9), pup (LI90_2321, A0A132NAX8)
